Lipoate biosynthesis in Endomicrobium proavitum Rsa215

Genome GCF_001027545.1 (Other_Bacteria); 2 of 3 orthologous groups present.

- LipA, Lipoate synthase (COG0320; EC 2.8.1.8): Epro_RS02570 (WP_052570297.1, 275 aa)
  [[Fe-S] cluster scaffold protein carrying a second [4Fe-4S](2+) cluster] + N(6)-octanoyl-L-lysyl-[protein] + 2 oxidized [2Fe-2S]-[ferredoxin] + 2 S-adenosyl-L-methionine + 4 H(+) = [[Fe-S] cluster scaffold protein] + N(6)-[(R)-dihydrolipoyl]-L-lysyl-[protein] + 4 Fe(3+) + 2 hydrogen sulfide + 2 5'-deoxyadenosine + 2 L-methionine + 2 reduced [2Fe-2S]-[ferredoxin]
- LplA, Lipoate-protein ligase A (COG0095; EC 6.3.1.20): Epro_RS02500 (WP_052570277.1, 214 aa)
  L-lysyl-[lipoyl-carrier protein] + (R)-lipoate + ATP = N(6)-[(R)-lipoyl]-L-lysyl-[lipoyl-carrier protein] + AMP + diphosphate + H(+)
Not found in this genome: LipB (COG0321)
